Clusters of the STRING functional association network
Organism: Lactuca sativa

Retromer complex, and Glycoside hydrolase, family 16, active site: LSAT_5X99761, LSAT_7X83841, LSAT_7X83821, LSAT_2X135140, LSAT_3X9081, LSAT_9X13201, LSAT_9X12461, LSAT_2X88881, LSAT_5X165621, LSAT_1X78060, LSAT_9X49421, LSAT_8X13180, LSAT_3X72040, LSAT_8X29800, LSAT_7X56381, LSAT_3X84840, LSAT_3X33121, LSAT_8X96260, LSAT_4X159341, LSAT_0X1260, LSAT_4X135361
Retromer complex, and GYF domain 2: LSAT_5X99761, LSAT_7X83821, LSAT_2X135140, LSAT_3X9081, LSAT_9X13201, LSAT_9X12461, LSAT_2X88881, LSAT_5X165621, LSAT_1X78060, LSAT_9X49421, LSAT_8X13180, LSAT_3X72040, LSAT_8X29800, LSAT_7X56381, LSAT_0X1260, LSAT_4X135361
Retromer complex: LSAT_2X135140, LSAT_3X9081, LSAT_2X88881, LSAT_5X165621, LSAT_9X49421, LSAT_8X13180, LSAT_3X72040, LSAT_8X29800, LSAT_7X56381, LSAT_0X1260, LSAT_4X135361
WNT ligand biogenesis and trafficking: LSAT_2X135140, LSAT_2X88881, LSAT_9X49421, LSAT_3X72040, LSAT_0X1260, LSAT_4X135361
BLOC complex, and BORC complex: LSAT_5X175460, LSAT_4X173980, LSAT_4X174040, LSAT_8X20841, LSAT_2X82701
Dynamin GTPase effector domain, and Peptidase S54, rhomboid: LSAT_9X54280, LSAT_2X69740, LSAT_3X5360, LSAT_8X95561, LSAT_5X110221, LSAT_9X115801, LSAT_1X98400
Mixed, incl. Negative regulation of plant-type hypersensitive response, and PPPDE putative peptidase domain: LSAT_4X3621, LSAT_2X131280, LSAT_3X19600, LSAT_9X19160, LSAT_5X104741, LSAT_4X36960, LSAT_5X4881, LSAT_6X116261, LSAT_2X31020, LSAT_8X6621, LSAT_9X47681
PPPDE putative peptidase domain, and Negative regulation of plant-type hypersensitive response: LSAT_2X131280, LSAT_3X19600, LSAT_9X19160, LSAT_5X104741, LSAT_8X6621
Ribosomal RNA large subunit methyltransferase E, and Regulation of TOR signaling: LSAT_3X100801, LSAT_8X99960, LSAT_8X167321, LSAT_2X118400, LSAT_2X51680
Mixed, incl. Calmodulin-dependent protein kinase activity, and Receptor-like kinase WAK-like: LSAT_6X46181, LSAT_3X124841, LSAT_5X156020, LSAT_1X92541, LSAT_4X168940, LSAT_5X153900, LSAT_7X57220, LSAT_7X57420, LSAT_2X36780, LSAT_2X61700, LSAT_2X62541, LSAT_3X35181, LSAT_1X125901, LSAT_7X44661, LSAT_1X121061, LSAT_1X65461, LSAT_7X25181, LSAT_5X175160, LSAT_5X63761, LSAT_2X84380, LSAT_1X82620, LSAT_9X50240, LSAT_5X103581, LSAT_4X155900, LSAT_1X72440, LSAT_3X62600, LSAT_6X114601, LSAT_1X26821, LSAT_1X41161, LSAT_2X61861, LSAT_2X118780, LSAT_5X53841, LSAT_9X25601, LSAT_3X61840, LSAT_8X157261, LSAT_2X120741, LSAT_8X4600, LSAT_2X76621, LSAT_1X86101, LSAT_9X115360, LSAT_1X31740, LSAT_6X113561, LSAT_1X88361, LSAT_2X62280
Mostly uncharacterized, incl. CaM pathway, and Receptor-like kinase WAK-like: LSAT_6X46181, LSAT_3X124841, LSAT_5X156020, LSAT_4X168940, LSAT_5X153900, LSAT_7X57220, LSAT_2X36780, LSAT_2X61700, LSAT_7X44661, LSAT_1X121061, LSAT_1X65461, LSAT_7X25181, LSAT_5X175160, LSAT_5X63761, LSAT_5X103581, LSAT_4X155900, LSAT_1X72440, LSAT_6X114601, LSAT_1X26821, LSAT_1X41161, LSAT_2X61861, LSAT_2X118780, LSAT_5X53841, LSAT_9X25601, LSAT_3X61840, LSAT_2X120741, LSAT_8X4600, LSAT_1X86101, LSAT_1X31740, LSAT_1X88361, LSAT_2X62280
Mixed, incl. CaM pathway, and NAF domain: LSAT_6X46181, LSAT_3X124841, LSAT_4X168940, LSAT_5X153900, LSAT_7X57220, LSAT_2X36780, LSAT_2X61700, LSAT_7X44661, LSAT_1X65461, LSAT_7X25181, LSAT_5X175160, LSAT_5X63761, LSAT_5X103581, LSAT_4X155900, LSAT_1X72440, LSAT_1X26821, LSAT_1X41161, LSAT_2X61861, LSAT_5X53841, LSAT_9X25601, LSAT_3X61840, LSAT_2X120741, LSAT_8X4600, LSAT_1X31740
Mostly uncharacterized, incl. LEAF RUST 10 DISEASE-RESISTANCE LOCUS RECEPTOR-LIKE PROTEIN KINASE-like 1.1/1.2/1.3/1.4/1.5, and CaM pathway: LSAT_3X124841, LSAT_4X168940, LSAT_5X153900, LSAT_2X36780, LSAT_7X44661, LSAT_1X65461, LSAT_7X25181, LSAT_5X63761, LSAT_5X103581, LSAT_4X155900, LSAT_1X72440, LSAT_1X26821, LSAT_1X41161, LSAT_2X61861, LSAT_5X53841, LSAT_3X61840, LSAT_2X120741, LSAT_8X4600
Mostly uncharacterized, incl. CaM pathway, and SAM dependent carboxyl methyltransferase: LSAT_3X124841, LSAT_5X153900, LSAT_2X36780, LSAT_1X65461, LSAT_5X63761, LSAT_1X72440, LSAT_1X41161, LSAT_2X61861, LSAT_5X53841, LSAT_3X61840, LSAT_8X4600
Mixed, incl. LEAF RUST 10 DISEASE-RESISTANCE LOCUS RECEPTOR-LIKE PROTEIN KINASE-like 1.1/1.2/1.3/1.4/1.5, and Receptor-like kinase WAK-like: LSAT_5X63761, LSAT_1X72440, LSAT_2X61861, LSAT_3X61840, LSAT_8X4600
Mixed, incl. CaM pathway, and SAM dependent carboxyl methyltransferase: LSAT_3X124841, LSAT_5X153900, LSAT_2X36780, LSAT_1X65461, LSAT_5X53841
Mixed, incl. Pattern recognition receptor signaling pathway, and Wall-associated receptor kinase, C-terminal: LSAT_4X168940, LSAT_7X25181, LSAT_4X155900, LSAT_1X26821, LSAT_2X120741
Mixed, incl. CaM pathway, and NAF domain: LSAT_6X46181, LSAT_2X61700, LSAT_5X175160, LSAT_9X25601, LSAT_1X31740
Mixed, incl. Receptor-like kinase WAK-like, and Calcium-dependent protein kinase activity: LSAT_5X156020, LSAT_1X121061, LSAT_6X114601, LSAT_1X86101, LSAT_2X62280
Mixed, incl. Proline-rich receptor-like protein kinase PERK1-13-like, and LEAF RUST 10 DISEASE-RESISTANCE LOCUS RECEPTOR-LIKE PROTEIN KINASE-like 1.1/1.2/1.3/1.4/1.5: LSAT_7X57420, LSAT_2X84380, LSAT_3X62600, LSAT_8X157261, LSAT_2X76621
Mixed, incl. Trm112-like, and Protein Hgh1: LSAT_7X2081, LSAT_2X108521, LSAT_4X27640, LSAT_1X3980, LSAT_9X117961, LSAT_6X112481
Mixed, incl. Wall-associated receptor kinase, C-terminal, and Receptor-like kinase WAK-like: LSAT_2X44160, LSAT_4X85281, LSAT_5X156621, LSAT_3X89220, LSAT_2X62960, LSAT_2X62920, LSAT_6X110320, LSAT_4X165741, LSAT_9X122720, LSAT_5X63781, LSAT_2X91361, LSAT_8X40101, LSAT_4X143120, LSAT_4X77260, LSAT_2X81040, LSAT_0X21600, LSAT_2X62240
Mixed, incl. Wall-associated receptor kinase, C-terminal, and Receptor-like cytosolic serine/threonine-protein kinase RBK1/2/STUNTED: LSAT_4X85281, LSAT_5X156621, LSAT_2X62960, LSAT_2X62920, LSAT_6X110320, LSAT_4X165741, LSAT_9X122720, LSAT_5X63781, LSAT_8X40101, LSAT_4X77260, LSAT_2X81040, LSAT_0X21600
Mixed, incl. Wall-associated receptor kinase, C-terminal, and Receptor-like kinase WAK-like: LSAT_2X62960, LSAT_4X165741, LSAT_8X40101, LSAT_4X77260, LSAT_0X21600
Mixed, incl. Topless family, and Legume lectin, beta chain, Mn/Ca-binding site: LSAT_4X85281, LSAT_5X156621, LSAT_2X62920, LSAT_5X63781, LSAT_2X81040
Mixed, incl. Legume lectin, alpha chain, conserved site, and Receptor-like kinase WAK-like: LSAT_2X44160, LSAT_3X89220, LSAT_2X91361, LSAT_4X143120, LSAT_2X62240
Mixed, incl. Topless family, and Dilute domain: LSAT_2X63081, LSAT_8X143940, LSAT_5X63740, LSAT_8X67480, LSAT_0X16120
Mixed, incl. Wall-associated receptor kinase, and Enzyme-linked receptor protein signaling pathway: LSAT_9X34900, LSAT_8X14940, LSAT_9X77180, LSAT_1X123460, LSAT_3X91700
Mixed, incl. Receptor-like cytosolic serine/threonine-protein kinase RBK1/2/STUNTED, and Transmembrane receptor protein tyrosine kinase activity: LSAT_6X18720, LSAT_6X13841, LSAT_5X81101, LSAT_5X93661, LSAT_9X94340
Mixed, incl. Response to cycloheximide, and Rust resistance kinase Lr10: LSAT_1X82140, LSAT_4X94081, LSAT_4X154500, LSAT_2X107961, LSAT_8X75581
Mostly uncharacterized, incl. LEAF RUST 10 DISEASE-RESISTANCE LOCUS RECEPTOR-LIKE PROTEIN KINASE-like 1.1/1.2/1.3/1.4/1.5, and EGF-like calcium-binding domain: LSAT_4X162801, LSAT_3X42260, LSAT_9X93021, LSAT_9X93061, LSAT_9X35021, LSAT_9X115041, LSAT_1X82220, LSAT_1X82240, LSAT_5X54260, LSAT_3X62620, LSAT_7X54781, LSAT_8X2820, LSAT_6X104441, LSAT_6X104461, LSAT_6X77540, LSAT_5X61960, LSAT_3X61861, LSAT_1X85960, LSAT_4X71680, LSAT_4X176540, LSAT_4X176461, LSAT_7X62580
Mostly uncharacterized, incl. LEAF RUST 10 DISEASE-RESISTANCE LOCUS RECEPTOR-LIKE PROTEIN KINASE-like 1.1/1.2/1.3/1.4/1.5, and Growth factor receptor cysteine-rich domain superfamily: LSAT_9X93021, LSAT_9X93061, LSAT_9X35021, LSAT_9X115041, LSAT_1X82220, LSAT_1X82240, LSAT_3X62620, LSAT_8X2820, LSAT_6X104461, LSAT_6X77540, LSAT_5X61960, LSAT_3X61861, LSAT_1X85960, LSAT_4X71680, LSAT_4X176540, LSAT_4X176461, LSAT_7X62580
Mixed, incl. Growth factor receptor cysteine-rich domain superfamily, and Legume lectin, beta chain, Mn/Ca-binding site: LSAT_9X93021, LSAT_9X35021, LSAT_9X115041, LSAT_1X82240, LSAT_3X61861
Mixed, incl. Receptor-like cytosolic serine/threonine-protein kinase RBK1/2/STUNTED, and LEAF RUST 10 DISEASE-RESISTANCE LOCUS RECEPTOR-LIKE PROTEIN KINASE-like 1.1/1.2/1.3/1.4/1.5: LSAT_9X93061, LSAT_3X62620, LSAT_6X104461, LSAT_6X77540, LSAT_4X71680
Mixed, incl. Growth factor receptor cysteine-rich domain superfamily, and Vta1 like: LSAT_4X57521, LSAT_1X86860, LSAT_1X3360, LSAT_6X77341, LSAT_9X107080
Mixed, incl. Wall-associated receptor kinase, and Legume lectin, alpha chain, conserved site: LSAT_1X87640, LSAT_2X45340, LSAT_5X55040, LSAT_9X121281, LSAT_9X114900, LSAT_8X32880
Mixed, incl. Calcium-binding EGF-like domain, and Cytochrome b5-like Heme/Steroid binding domain: LSAT_1X2501, LSAT_3X41580, LSAT_1X45420, LSAT_1X82180, LSAT_8X33001
Mixed, incl. D-mannose binding lectin, and Rust resistance kinase Lr10: LSAT_3X48160, LSAT_5X21360, LSAT_7X44721, LSAT_3X61580, LSAT_0X20821
Mostly uncharacterized, incl. Vta1 like, and Positive regulation of brassinosteroid mediated signaling pathway: LSAT_5X163821, LSAT_7X87920, LSAT_6X29361, LSAT_4X167020, LSAT_1X90341, LSAT_4X34601, LSAT_9X40600, LSAT_2X110100, LSAT_7X30821, LSAT_4X48881, LSAT_5X186060
Mixed, incl. Pattern recognition receptor signaling pathway, and Receptor-like kinase WAK-like: LSAT_5X163821, LSAT_7X87920, LSAT_6X29361, LSAT_9X40600, LSAT_7X30821
